A KEGG organism pathway
Organism: Nodularia sphaerocarpa (Prokaryotes > Bacteria > Cyanobacteriota > Nodularia)
Genes are placed on KEGG's reference pathway by orthology. The organism may not use every step.

Genes:
* ygfA (BDGGKGIB_01864): 5-formyltetrahydrofolate cyclo-ligase [K01934; EC 6.3.3.2]
* glyA (BDGGKGIB_02977): Serine hydroxymethyltransferase [K00600; EC 2.1.2.1]
* metH (BDGGKGIB_03379): Methionine synthase [K00548; EC 2.1.1.13]

Name of this pathway: Folate transport and metabolism - Nodularia sphaerocarpa
KEGG pathway nsph04981
Class: Organismal Systems > Digestive system
